Organism: Thiosulfatimonas sediminis aks77, genome GCF_011398355.1 (Gammaproteobacteria); 9 of 16 orthologous groups of one pathway present.

- GltA, Citrate synthase (COG0372; EC 2.3.3.16): HRR27_RS11065 (WP_173273803.1, 383 aa)
- AcnB, Aconitase B (COG1049; EC 4.2.1.3): HRR27_RS07070 (WP_173272245.1, 858 aa)
- IcdM, Isocitrate dehydrogenase (COG2838; EC 1.1.1.42): HRR27_RS07265 (WP_173272320.1, 738 aa)
- LeuB, Isocitrate dehydrogenase (COG0473; EC 1.1.1.42): HRR27_RS08935 (WP_173272947.1, 357 aa)
- SucD, Succinyl-CoA synthetase, alpha subunit (COG0074; EC 6.2.1.5): HRR27_RS05735 (WP_173271768.1, 293 aa)
- SucC, Succinyl-CoA synthetase, beta subunit (COG0045; EC 6.2.1.5): HRR27_RS05730 (WP_173271766.1, 386 aa)
- SdhA, Succinate dehydrogenase, flavoprotein subunit (COG1053; EC 1.3.5.1): HRR27_RS07205 (WP_173272299.1, 613 aa)
- SdhB/FrdB, Succinate dehydrogenase, Fe-S protein subunit (COG0479; EC 1.3.5.1): HRR27_RS07210 (WP_173272301.1, 236 aa)
- FumC, Fumarase hydratase, class II (COG0114; EC 4.2.1.2): HRR27_RS07925 (WP_173272553.1, 470 aa)
Not found in this genome: AcnA (COG1048), Icd (COG0538), SucA (COG0567), TtdA (COG1951), FumA (COG1838), Mdh (COG0039), AllD (COG2055)

Pathway or system: TCA cycle.
